L-methionine biosynthesis via salvage pathway in Actinocrispum wychmicini

Class: Amino-acid biosynthesis. Proteins placed by automatic annotation (unreviewed entries).

Sub-pathway: L-methionine from S-methyl-5-thio-alpha-D-ribose 1-phosphate
Step 1 of 6: S-methyl-5-thioribose-1-phosphate isomerase (EC 5.3.1.23). Genes: mtnA (EV192_106307, A0A4R2JF35)
  5-(methylsulfanyl)-alpha-D-ribose 1-phosphate = 5-(methylsulfanyl)-D-ribulose 1-phosphate [RHEA:19989]
Step 2 of 6: methylthioribulose 1-phosphate dehydratase (EC 4.2.1.109). Genes: mtnB (EV192_1011625, A0A4R2JYY8)
  5-(methylsulfanyl)-D-ribulose 1-phosphate = 5-methylsulfanyl-2,3-dioxopentyl phosphate + H2O [RHEA:15549]
Step 3 of 6: acireductone synthase (EC 3.1.3.77). Genes: mtnC (EV192_1011626, A0A4R2K0M2)
  5-methylsulfanyl-2,3-dioxopentyl phosphate + H2O = 1,2-dihydroxy-5-(methylsulfanyl)pent-1-en-3-one + phosphate [RHEA:21700]
Step 5 of 6: acireductone dioxygenase (Fe(2+)-requiring) (EC 1.13.11.54); acireductone dioxygenase (Ni(2+)-requiring) (EC 1.13.11.53). Genes: mtnD (EV192_1011624, A0A4R2K281)
  1,2-dihydroxy-5-(methylsulfanyl)pent-1-en-3-one + O2 = 4-methylsulfanyl-2-oxobutanoate + formate + 2 H(+) [RHEA:24504]
  1,2-dihydroxy-5-(methylsulfanyl)pent-1-en-3-one + O2 = 3-(methylsulfanyl)propanoate + CO + formate + 2 H(+) [RHEA:14161]
